Cellular respiration > oxidative phosphorylation > ATP synthase complex > peripheral MF1 subcomplex > subunit beta
Cardamine hirsuta, MapMan bin assignment (PLAZA 5.0)

Identifier: 2.4.6.2.2
Parent bin: Cellular respiration > oxidative phosphorylation > ATP synthase complex > peripheral MF1 subcomplex

Genes assigned to this bin (2):
- CARHR204310
- CARHR256110
